AGORA2 Streptococcus downei F0415: Fatty acid synthesis
Organism: Streptococcus downei F0415
77 reactions and 7 genes.

1. 3-oxoacyl-[acyl-carrier-protein] synthase (n-C10:0), EC 2.3.1.41
   H+ + Malonyl-[acyl-carrier protein] + Octanoyl-ACP (n-C8:0ACP) => 3-Oxodecanoyl-[acyl-carrier protein] + acyl carrier protein + CO2  (cytosol)
   Genes: (Streptococcus_downei_F0415__.RAST.CDS.1531 or Streptococcus_downei_F0415__.RAST.CDS.1070) and Streptococcus_downei_F0415__.RAST.CDS.1075

2. 3-oxoacyl-[acyl-carrier-protein] reductase (n-C10:0), EC 1.1.1.100
   3-Oxodecanoyl-[acyl-carrier protein] + H+ + NADPH <=> (R)-3-Hydroxydecanoyl-[acyl-carrier protein] + NADP+  (cytosol)
   Genes: Streptococcus_downei_F0415__.RAST.CDS.227 or Streptococcus_downei_F0415__.RAST.CDS.1071 or Streptococcus_downei_F0415__.RAST.CDS.156 or Streptococcus_downei_F0415__.RAST.CDS.228

3. 10-methyl-undecanoyl-ACPmalonyl-[acyl-carrier-protein] C-acyltransferase (decarboxylating), EC 2.3.1.41
   10-methyl-undecanoyl-ACP + H+ + Malonyl-[acyl-carrier protein] => 12-methyl-3-oxo-tridecanoyl-ACP + acyl carrier protein + CO2  (cytosol)
   Genes: Streptococcus_downei_F0415__.RAST.CDS.1075 and (Streptococcus_downei_F0415__.RAST.CDS.1531 or Streptococcus_downei_F0415__.RAST.CDS.1070)

4. 12-methyl-3-oxo-tridecanoyl-ACPNADP+ oxidoreductase, EC 1.1.1.100
   12-methyl-3-oxo-tridecanoyl-ACP + H+ + NADPH <=> 12-methyl-3-hydroxy-tridecanoyl-ACP + NADP+  (cytosol)
   Genes: Streptococcus_downei_F0415__.RAST.CDS.228 or Streptococcus_downei_F0415__.RAST.CDS.156 or Streptococcus_downei_F0415__.RAST.CDS.1071 or Streptococcus_downei_F0415__.RAST.CDS.227

5. 3-oxoacyl-[acyl-carrier-protein] synthase (n-C12:0), EC 2.3.1.41
   Decanoyl-ACP (n-C10:0ACP) + H+ + Malonyl-[acyl-carrier protein] => 3-Oxododecanoyl-[acyl-carrier protein] + acyl carrier protein + CO2  (cytosol)
   Genes: Streptococcus_downei_F0415__.RAST.CDS.1075 and (Streptococcus_downei_F0415__.RAST.CDS.1531 or Streptococcus_downei_F0415__.RAST.CDS.1070)

6. 3-oxoacyl-[acyl-carrier-protein] reductase (n-C12:0), EC 1.1.1.100
   3-Oxododecanoyl-[acyl-carrier protein] + H+ + NADPH <=> (R)-3-Hydroxydodecanoyl-[acyl-carrier protein] + NADP+  (cytosol)
   Genes: Streptococcus_downei_F0415__.RAST.CDS.156 or Streptococcus_downei_F0415__.RAST.CDS.227 or Streptococcus_downei_F0415__.RAST.CDS.1071 or Streptococcus_downei_F0415__.RAST.CDS.228

7. 12-methyl-tridecanoyl-ACPmalonyl-[acyl-carrier-protein] C-acyltransferase (decarboxylating), EC 2.3.1.41
   12-methyl-tridecanoyl-ACP + H+ + Malonyl-[acyl-carrier protein] => 14-methyl-3-oxo-pentadecanoyl-ACP + acyl carrier protein + CO2  (cytosol)
   Genes: (Streptococcus_downei_F0415__.RAST.CDS.1531 or Streptococcus_downei_F0415__.RAST.CDS.1070) and Streptococcus_downei_F0415__.RAST.CDS.1075

8. 14-methyl-3-oxo-pentadecanoyl-ACPNADP+ oxidoreductase, EC 1.1.1.100
   14-methyl-3-oxo-pentadecanoyl-ACP + H+ + NADPH <=> 14-methyl-3-hydroxy-pentadecanoyl-ACP + NADP+  (cytosol)
   Genes: Streptococcus_downei_F0415__.RAST.CDS.228 or Streptococcus_downei_F0415__.RAST.CDS.156 or Streptococcus_downei_F0415__.RAST.CDS.227 or Streptococcus_downei_F0415__.RAST.CDS.1071

9. 3-oxoacyl-[acyl-carrier-protein] synthase (n-C14:0), EC 2.3.1.41
   Dodecanoyl-ACP (n-C12:0ACP) + H+ + Malonyl-[acyl-carrier protein] => 3-Oxotetradecanoyl-[acyl-carrier protein] + acyl carrier protein + CO2  (cytosol)
   Genes: (Streptococcus_downei_F0415__.RAST.CDS.1070 or Streptococcus_downei_F0415__.RAST.CDS.1531) and Streptococcus_downei_F0415__.RAST.CDS.1075

10. 3-oxoacyl-[acyl-carrier-protein] reductase (n-C14:0), EC 1.1.1.100
   3-Oxotetradecanoyl-[acyl-carrier protein] + H+ + NADPH <=> (R)-3-Hydroxytetradecanoyl-[acyl-carrier protein] + NADP+  (cytosol)
   Genes: Streptococcus_downei_F0415__.RAST.CDS.1071 or Streptococcus_downei_F0415__.RAST.CDS.227 or Streptococcus_downei_F0415__.RAST.CDS.156 or Streptococcus_downei_F0415__.RAST.CDS.228

11. 3-oxoacyl-[acyl-carrier-protein] synthase (n-C16:0), EC 2.3.1.41
   H+ + Malonyl-[acyl-carrier protein] + Myristoyl-ACP (n-C14:0ACP) => 3-Oxohexadecanoyl-[acyl-carrier protein] + acyl carrier protein + CO2  (cytosol)
   Genes: (Streptococcus_downei_F0415__.RAST.CDS.1070 or Streptococcus_downei_F0415__.RAST.CDS.1531) and Streptococcus_downei_F0415__.RAST.CDS.1075

12. 3-oxoacyl-[acyl-carrier-protein] reductase (n-C16:0), EC 1.1.1.100
   3-Oxohexadecanoyl-[acyl-carrier protein] + H+ + NADPH <=> R-3-hydroxypalmitoyl-[acyl-carrier protein] + NADP+  (cytosol)
   Genes: Streptococcus_downei_F0415__.RAST.CDS.228 or Streptococcus_downei_F0415__.RAST.CDS.1071 or Streptococcus_downei_F0415__.RAST.CDS.227 or Streptococcus_downei_F0415__.RAST.CDS.156

13. 3-oxoacyl-[acyl-carrier-protein] synthase (n-C18:0), EC 2.3.1.41
   H+ + Malonyl-[acyl-carrier protein] + Palmitoyl-ACP (n-C16:0ACP) => 3-Oxooctadecanoyl-[acyl-carrier protein] + acyl carrier protein + CO2  (cytosol)
   Genes: Streptococcus_downei_F0415__.RAST.CDS.1075 and (Streptococcus_downei_F0415__.RAST.CDS.1531 or Streptococcus_downei_F0415__.RAST.CDS.1070)

14. 3-oxoacyl-[acyl-carrier-protein] reductase (n-C18:0), EC 1.1.1.100
   3-Oxooctadecanoyl-[acyl-carrier protein] + H+ + NADPH <=> (R)-3-Hydroxyoctadecanoyl-[acyl-carrier protein] + NADP+  (cytosol)
   Genes: Streptococcus_downei_F0415__.RAST.CDS.156 or Streptococcus_downei_F0415__.RAST.CDS.227 or Streptococcus_downei_F0415__.RAST.CDS.1071 or Streptococcus_downei_F0415__.RAST.CDS.228

15. 2-methylpropionyl-ACPmalonyl-[acyl-carrier-protein] C-acyltransferase (decarboxylating), EC 2.3.1.41
   2-methylpropionyl-ACP,isobutyryl-ACP + H+ + Malonyl-[acyl-carrier protein] => 4-methyl-3-oxo-pentanoyl-ACP + acyl carrier protein + CO2  (cytosol)
   Genes: Streptococcus_downei_F0415__.RAST.CDS.1075 and (Streptococcus_downei_F0415__.RAST.CDS.1070 or Streptococcus_downei_F0415__.RAST.CDS.1531)

16. 4-methyl-3-oxo-pentanoyl-ACPNADP+ oxidoreductase, EC 1.1.1.100
   4-methyl-3-oxo-pentanoyl-ACP + H+ + NADPH <=> 4-methyl-3-hydroxy-pentanoyl-ACP + NADP+  (cytosol)
   Genes: Streptococcus_downei_F0415__.RAST.CDS.228 or Streptococcus_downei_F0415__.RAST.CDS.227 or Streptococcus_downei_F0415__.RAST.CDS.1071 or Streptococcus_downei_F0415__.RAST.CDS.156

17. 3-methylbutanoyl-ACPmalonyl-[acyl-carrier-protein] C-acyltransferase (decarboxylating), EC 2.3.1.41
   3-methylbutanoyl-ACP,isovaleryl-ACP + H+ + Malonyl-[acyl-carrier protein] => 5-methyl-3-oxo-hexanoyl-ACP + acyl carrier protein + CO2  (cytosol)
   Genes: (Streptococcus_downei_F0415__.RAST.CDS.1070 or Streptococcus_downei_F0415__.RAST.CDS.1531) and Streptococcus_downei_F0415__.RAST.CDS.1075

18. 5-methyl-3-oxo-hexanoyl-ACPNADP+ oxidoreductase, EC 1.1.1.100
   5-methyl-3-oxo-hexanoyl-ACP + H+ + NADPH <=> 5-methyl-3-hydroxy-hexanoyl-ACP + NADP+  (cytosol)
   Genes: Streptococcus_downei_F0415__.RAST.CDS.228 or Streptococcus_downei_F0415__.RAST.CDS.156 or Streptococcus_downei_F0415__.RAST.CDS.227 or Streptococcus_downei_F0415__.RAST.CDS.1071

19. 5-methyl-3-hydroxy-hexanoyl-ACP hydro-lyase, EC 4.2.1.59
   5-methyl-3-hydroxy-hexanoyl-ACP => 5-methyl-trans-hex-2-enoyl-ACP + H2O  (cytosol)

20. 5mthex2eACP[c][e]:nad[c]P+ oxidoreductase (A-specific), EC 1.3.1.10
   5-methyl-trans-hex-2-enoyl-ACP + H+ + NADPH => 5-methyl-hexanoyl-ACP + NADP+  (cytosol)

21. 5-methyl-hexanoyl-ACPmalonyl-[acyl-carrier-protein] C-acyltransferase (decarboxylating), EC 2.3.1.41
   5-methyl-hexanoyl-ACP + H+ + Malonyl-[acyl-carrier protein] => 7-methyl-3-oxo-octanoyl-ACP + acyl carrier protein + CO2  (cytosol)
   Genes: Streptococcus_downei_F0415__.RAST.CDS.1075 and (Streptococcus_downei_F0415__.RAST.CDS.1070 or Streptococcus_downei_F0415__.RAST.CDS.1531)

22. 7-methyl-3-oxo-octanoyl-ACPNADP+ oxidoreductase, EC 1.1.1.100
   7-methyl-3-oxo-octanoyl-ACP + H+ + NADPH <=> 7-methyl-3-hydroxy-octanoyl-ACP + NADP+  (cytosol)
   Genes: Streptococcus_downei_F0415__.RAST.CDS.1071 or Streptococcus_downei_F0415__.RAST.CDS.227 or Streptococcus_downei_F0415__.RAST.CDS.156 or Streptococcus_downei_F0415__.RAST.CDS.228

23. 7-methyl-3-hydroxy-octanoyl-ACP hydro-lyase, EC 4.2.1.59
   7-methyl-3-hydroxy-octanoyl-ACP => 7-methyl-trans-oct-2-enoyl-ACP + H2O  (cytosol)

24. 7mtoct2eACP[c][e]:nad[c]P+ oxidoreductase (A-specific), EC 1.3.1.10
   7-methyl-trans-oct-2-enoyl-ACP + H+ + NADPH => 7-methyl-octanoyl-ACP + NADP+  (cytosol)

25. 7-methyl-octanoyl-ACPmalonyl-[acyl-carrier-protein] C-acyltransferase (decarboxylating), EC 2.3.1.41
   7-methyl-octanoyl-ACP + H+ + Malonyl-[acyl-carrier protein] => 9-methyl-3-oxo-decanoyl-ACP + acyl carrier protein + CO2  (cytosol)
   Genes: Streptococcus_downei_F0415__.RAST.CDS.1075 and (Streptococcus_downei_F0415__.RAST.CDS.1070 or Streptococcus_downei_F0415__.RAST.CDS.1531)

26. 9-methyl-3-oxo-decanoyl-ACPNADP+ oxidoreductase, EC 1.1.1.100
   9-methyl-3-oxo-decanoyl-ACP + H+ + NADPH <=> 9-methyl-3-hydroxy-decanoyl-ACP + NADP+  (cytosol)
   Genes: Streptococcus_downei_F0415__.RAST.CDS.228 or Streptococcus_downei_F0415__.RAST.CDS.227 or Streptococcus_downei_F0415__.RAST.CDS.1071 or Streptococcus_downei_F0415__.RAST.CDS.156

27. 9-methyl-3-hydroxy-decanoyl-ACP hydro-lyase, EC 4.2.1.59
   9-methyl-3-hydroxy-decanoyl-ACP => 9-methyl-trans-dec-2-enoyl-ACP + H2O  (cytosol)

28. 9-methyl-trans-dec-2-enoyl-ACPNAD+ oxidoreductase (A-specific), EC 1.3.1.9
   9-methyl-trans-dec-2-enoyl-ACP + H+ + NADH => 9-methyl-decanoyl-ACP + NAD+  (cytosol)

29. 9-methyl-decanoyl-ACPmalonyl-[acyl-carrier-protein] C-acyltransferase (decarboxylating), EC 2.3.1.41
   9-methyl-decanoyl-ACP + H+ + Malonyl-[acyl-carrier protein] => 11-methyl-3-oxo-dodecanoyl-ACP + acyl carrier protein + CO2  (cytosol)
   Genes: (Streptococcus_downei_F0415__.RAST.CDS.1531 or Streptococcus_downei_F0415__.RAST.CDS.1070) and Streptococcus_downei_F0415__.RAST.CDS.1075

30. 11-methyl-3-oxo-dodecanoyl-ACPNADP+ oxidoreductase, EC 1.1.1.100
   11-methyl-3-oxo-dodecanoyl-ACP + H+ + NADPH <=> 11-methyl-3-hydroxy-dodecanoyl-ACP + NADP+  (cytosol)
   Genes: Streptococcus_downei_F0415__.RAST.CDS.156 or Streptococcus_downei_F0415__.RAST.CDS.227 or Streptococcus_downei_F0415__.RAST.CDS.1071 or Streptococcus_downei_F0415__.RAST.CDS.228

31. 11-methyl-3-hydroxy-dodecanoyl-ACP hydro-lyase, EC 4.2.1.59
   11-methyl-3-hydroxy-dodecanoyl-ACP => 11-methyl-trans-dodec-2-enoyl-ACP + H2O  (cytosol)

32. 11-methyl-trans-dodec-2-enoyl-ACPNAD+ oxidoreductase (A-specific), EC 1.3.1.9
   11-methyl-trans-dodec-2-enoyl-ACP + H+ + NADH => 11-methyl-dodecanoyl-ACP + NAD+  (cytosol)

33. 11-methyl-dodecanoyl-ACPmalonyl-[acyl-carrier-protein] C-acyltransferase (decarboxylating), EC 2.3.1.41
   11-methyl-dodecanoyl-ACP + H+ + Malonyl-[acyl-carrier protein] => 13-methyl-3-oxo-tetra-decanoyl-ACP + acyl carrier protein + CO2  (cytosol)
   Genes: (Streptococcus_downei_F0415__.RAST.CDS.1531 or Streptococcus_downei_F0415__.RAST.CDS.1070) and Streptococcus_downei_F0415__.RAST.CDS.1075

34. 13-methyl-3-oxo-tetra-decanoyl-ACPNADP+ oxidoreductase, EC 1.1.1.100
   13-methyl-3-oxo-tetra-decanoyl-ACP + H+ + NADPH <=> 13-methyl-3-hydroxy-tetra-decanoyl-ACP + NADP+  (cytosol)
   Genes: Streptococcus_downei_F0415__.RAST.CDS.228 or Streptococcus_downei_F0415__.RAST.CDS.227 or Streptococcus_downei_F0415__.RAST.CDS.1071 or Streptococcus_downei_F0415__.RAST.CDS.156

35. 13-methyl-3-hydroxy-tetra-decanoyl-ACP hydro-lyase, EC 4.2.1.59
   13-methyl-3-hydroxy-tetra-decanoyl-ACP => 13-methyl-trans-tetra-dec-2-enoyl-ACP + H2O  (cytosol)

36. 13-methyl-trans-tetra-dec-2-enoyl-ACPNAD+ oxidoreductase (A-specific), EC 1.3.1.9
   13-methyl-trans-tetra-dec-2-enoyl-ACP + H+ + NADH => 13-methyl-tetra-decanoyl-ACP + NAD+  (cytosol)

37. 13-methyl-tetra-decanoyl-ACPmalonyl-[acyl-carrier-protein] C-acyltransferase (decarboxylating), EC 2.3.1.41
   13-methyl-tetra-decanoyl-ACP + H+ + Malonyl-[acyl-carrier protein] => 15-methyl-3-oxo-hexa-decanoyl-ACP + acyl carrier protein + CO2  (cytosol)
   Genes: (Streptococcus_downei_F0415__.RAST.CDS.1531 or Streptococcus_downei_F0415__.RAST.CDS.1070) and Streptococcus_downei_F0415__.RAST.CDS.1075

38. 15-methyl-3-oxo-hexa-decanoyl-ACPNADP+ oxidoreductase, EC 1.1.1.100
   15-methyl-3-oxo-hexa-decanoyl-ACP + H+ + NADPH <=> 15-methyl-3-hydroxy-hexa-decanoyl-ACP + NADP+  (cytosol)
   Genes: Streptococcus_downei_F0415__.RAST.CDS.156 or Streptococcus_downei_F0415__.RAST.CDS.227 or Streptococcus_downei_F0415__.RAST.CDS.1071 or Streptococcus_downei_F0415__.RAST.CDS.228

39. 15-methyl-3-hydroxy-hexa-decanoyl-ACP hydro-lyase, EC 4.2.1.59
   15-methyl-3-hydroxy-hexa-decanoyl-ACP => 15-methyl-trans-hexa-dec-2-enoyl-ACP + H2O  (cytosol)

40. 15mtpalm2eACP[c][e]:nad[c]P+ oxidoreductase (A-specific), EC 1.3.1.10
   15-methyl-trans-hexa-dec-2-enoyl-ACP + H+ + NADPH => 15-methyl-hexa-decanoyl-ACP + NADP+  (cytosol)

41. 4-methyl-3-oxo-hexanoyl-ACPmalonyl-[acyl-carrier-protein] C-acyltransferase (decarboxylating), EC 2.3.1.41
   2-methylbutanoyl-ACP,2-methylbutyryl-ACP + H+ + Malonyl-[acyl-carrier protein] => 4-methyl-3-oxo-hexanoyl-ACP + acyl carrier protein + CO2  (cytosol)
   Genes: Streptococcus_downei_F0415__.RAST.CDS.1075 and (Streptococcus_downei_F0415__.RAST.CDS.1070 or Streptococcus_downei_F0415__.RAST.CDS.1531)

42. 4-methyl-3-oxo-hexanoyl-ACPNADP+ oxidoreductase, EC 1.1.1.100
   4-methyl-3-oxo-hexanoyl-ACP + H+ + NADPH <=> 4-methyl-3-hydroxy-hexanoyl-ACP + NADP+  (cytosol)
   Genes: Streptococcus_downei_F0415__.RAST.CDS.228 or Streptococcus_downei_F0415__.RAST.CDS.156 or Streptococcus_downei_F0415__.RAST.CDS.227 or Streptococcus_downei_F0415__.RAST.CDS.1071

43. 4-methyl-3-hydroxy-hexanoyl-ACP hydro-lyase, EC 4.2.1.59
   4-methyl-3-hydroxy-hexanoyl-ACP => 4-methyl-trans-hex-2-enoyl-ACP + H2O  (cytosol)

44. 4mthex2eACP[c][e]:nad[c]P+ oxidoreductase (A-specific), EC 1.3.1.10
   4-methyl-trans-hex-2-enoyl-ACP + H+ + NADPH => 4-methyl-hexanoyl-ACP + NADP+  (cytosol)

45. 4-methyl-hexanoyl-ACPmalonyl-[acyl-carrier-protein] C-acyltransferase (decarboxylating), EC 2.3.1.41
   4-methyl-hexanoyl-ACP + H+ + Malonyl-[acyl-carrier protein] => 6-methyl-3-oxo-octanoyl-ACP + acyl carrier protein + CO2  (cytosol)
   Genes: (Streptococcus_downei_F0415__.RAST.CDS.1531 or Streptococcus_downei_F0415__.RAST.CDS.1070) and Streptococcus_downei_F0415__.RAST.CDS.1075

46. 6-methyl-3-oxo-octanoyl-ACPNADP+ oxidoreductase, EC 1.1.1.100
   6-methyl-3-oxo-octanoyl-ACP + H+ + NADPH <=> 6-methyl-3-hydroxy-octanoyl-ACP + NADP+  (cytosol)
   Genes: Streptococcus_downei_F0415__.RAST.CDS.228 or Streptococcus_downei_F0415__.RAST.CDS.156 or Streptococcus_downei_F0415__.RAST.CDS.1071 or Streptococcus_downei_F0415__.RAST.CDS.227

47. 6-methyl-3-hydroxy-octanoyl-ACP hydro-lyase, EC 4.2.1.59
   6-methyl-3-hydroxy-octanoyl-ACP => 6-methyl-trans-oct-2-enoyl-ACP + H2O  (cytosol)

48. 6mtoct2eACP[c][e]:nad[c]P+ oxidoreductase (A-specific), EC 1.3.1.10
   6-methyl-trans-oct-2-enoyl-ACP + H+ + NADPH => 6-methyl-octanoyl-ACP + NADP+  (cytosol)

49. 6-methyl-octanoyl-ACPmalonyl-[acyl-carrier-protein] C-acyltransferase (decarboxylating), EC 2.3.1.41
   6-methyl-octanoyl-ACP + H+ + Malonyl-[acyl-carrier protein] => 8-methyl-3-oxo-decanoyl-ACP + acyl carrier protein + CO2  (cytosol)
   Genes: (Streptococcus_downei_F0415__.RAST.CDS.1070 or Streptococcus_downei_F0415__.RAST.CDS.1531) and Streptococcus_downei_F0415__.RAST.CDS.1075

50. 8-methyl-3-oxo-decanoyl-ACPNADP+ oxidoreductase, EC 1.1.1.100
   8-methyl-3-oxo-decanoyl-ACP + H+ + NADPH <=> 8-methyl-3-hydroxy-decanoyl-ACP + NADP+  (cytosol)
   Genes: Streptococcus_downei_F0415__.RAST.CDS.227 or Streptococcus_downei_F0415__.RAST.CDS.1071 or Streptococcus_downei_F0415__.RAST.CDS.156 or Streptococcus_downei_F0415__.RAST.CDS.228

51. 8-methyl-3-hydroxy-decanoyl-ACP hydro-lyase, EC 4.2.1.59
   8-methyl-3-hydroxy-decanoyl-ACP => 8-methyl-trans-dec-2-enoyl-ACP + H2O  (cytosol)

52. 8-methyl-trans-dec-2-enoyl-ACPNAD+ oxidoreductase (A-specific), EC 1.3.1.9
   8-methyl-trans-dec-2-enoyl-ACP + H+ + NADH => 8-methyl-decanoyl-ACP + NAD+  (cytosol)

53. 8-methyl-decanoyl-ACPmalonyl-[acyl-carrier-protein] C-acyltransferase (decarboxylating), EC 2.3.1.41
   8-methyl-decanoyl-ACP + H+ + Malonyl-[acyl-carrier protein] => 10-methyl-3-oxo-dodecanoyl-ACP + acyl carrier protein + CO2  (cytosol)
   Genes: (Streptococcus_downei_F0415__.RAST.CDS.1531 or Streptococcus_downei_F0415__.RAST.CDS.1070) and Streptococcus_downei_F0415__.RAST.CDS.1075

54. 10-methyl-3-oxo-dodecanoyl-ACPNADP+ oxidoreductase, EC 1.1.1.100
   10-methyl-3-oxo-dodecanoyl-ACP + H+ + NADPH <=> 10-methyl-3-hydroxy-dodecanoyl-ACP + NADP+  (cytosol)
   Genes: Streptococcus_downei_F0415__.RAST.CDS.156 or Streptococcus_downei_F0415__.RAST.CDS.227 or Streptococcus_downei_F0415__.RAST.CDS.1071 or Streptococcus_downei_F0415__.RAST.CDS.228

55. 10-methyl-3-hydroxy-dodecanoyl-ACP hydro-lyase, EC 4.2.1.59
   10-methyl-3-hydroxy-dodecanoyl-ACP => 10-methyl-trans-dodec-2-enoyl-ACP + H2O  (cytosol)

56. 10mtddec2eACP[c][e]:nad[c]P+ oxidoreductase (A-specific), EC 1.3.1.10
   10-methyl-trans-dodec-2-enoyl-ACP + H+ + NADPH => 10-methyl-dodecanoyl-ACP + NADP+  (cytosol)

57. 10-methyl-dodecanoyl-ACPmalonyl-[acyl-carrier-protein] C-acyltransferase (decarboxylating), EC 2.3.1.41
   10-methyl-dodecanoyl-ACP + H+ + Malonyl-[acyl-carrier protein] => 12-methyl-3-oxo-tetra-decanoyl-ACP + acyl carrier protein + CO2  (cytosol)
   Genes: (Streptococcus_downei_F0415__.RAST.CDS.1070 or Streptococcus_downei_F0415__.RAST.CDS.1531) and Streptococcus_downei_F0415__.RAST.CDS.1075

58. 12-methyl-3-oxo-tetra-decanoyl-ACPNADP+ oxidoreductase, EC 1.1.1.100
   12-methyl-3-oxo-tetra-decanoyl-ACP + H+ + NADPH <=> 12-methyl-3-hydroxy-tetra-decanoyl-ACP + NADP+  (cytosol)
   Genes: Streptococcus_downei_F0415__.RAST.CDS.1071 or Streptococcus_downei_F0415__.RAST.CDS.227 or Streptococcus_downei_F0415__.RAST.CDS.156 or Streptococcus_downei_F0415__.RAST.CDS.228

59. 12-methyl-3-hydroxy-tetra-decanoyl-ACP hydro-lyase, EC 4.2.1.59
   12-methyl-3-hydroxy-tetra-decanoyl-ACP => 12-methyl-trans-tetra-dec-2-enoyl-ACP + H2O  (cytosol)

60. 12-methyl-trans-tetra-dec-2-enoyl-ACPNAD+ oxidoreductase (A-specific), EC 1.3.1.9
   12-methyl-trans-tetra-dec-2-enoyl-ACP + H+ + NADH => 12-methyl-tetra-decanoyl-ACP + NAD+  (cytosol)

61. 12-methyl-tetra-decanoyl-ACPmalonyl-[acyl-carrier-protein] C-acyltransferase (decarboxylating), EC 2.3.1.41
   12-methyl-tetra-decanoyl-ACP + H+ + Malonyl-[acyl-carrier protein] => 14-methyl-3-oxo-hexa-decanoyl-ACP + acyl carrier protein + CO2  (cytosol)
   Genes: Streptococcus_downei_F0415__.RAST.CDS.1075 and (Streptococcus_downei_F0415__.RAST.CDS.1070 or Streptococcus_downei_F0415__.RAST.CDS.1531)

62. 14-methyl-3-oxo-hexa-decanoyl-ACPNADP+ oxidoreductase, EC 1.1.1.100
   14-methyl-3-oxo-hexa-decanoyl-ACP + H+ + NADPH <=> 14-methyl-3-hydroxy-hexa-decanoyl-ACP + NADP+  (cytosol)
   Genes: Streptococcus_downei_F0415__.RAST.CDS.156 or Streptococcus_downei_F0415__.RAST.CDS.227 or Streptococcus_downei_F0415__.RAST.CDS.1071 or Streptococcus_downei_F0415__.RAST.CDS.228

63. 14-methyl-3-hydroxy-hexa-decanoyl-ACP hydro-lyase, EC 4.2.1.59
   14-methyl-3-hydroxy-hexa-decanoyl-ACP => 14-methyl-trans-hexa-dec-2-enoyl-ACP + H2O  (cytosol)

64. 14mtpalm2eACP[c][e]:nad[c]P+ oxidoreductase (A-specific), EC 1.3.1.10
   14-methyl-trans-hexa-dec-2-enoyl-ACP + H+ + NADPH => 14-methyl-hexa-decanoyl-ACP + NADP+  (cytosol)

65. 4-methyl-pentanoyl-ACPmalonyl-[acyl-carrier-protein] C-acyltransferase (decarboxylating), EC 2.3.1.41
   4-methyl-pentanoyl-ACP + H+ + Malonyl-[acyl-carrier protein] => 6-methyl-3-oxo-heptanoyl-ACP + acyl carrier protein + CO2  (cytosol)
   Genes: Streptococcus_downei_F0415__.RAST.CDS.1075 and (Streptococcus_downei_F0415__.RAST.CDS.1070 or Streptococcus_downei_F0415__.RAST.CDS.1531)

66. 6-methyl-3-oxo-heptanoyl-ACPNADP+ oxidoreductase, EC 1.1.1.100
   6-methyl-3-oxo-heptanoyl-ACP + H+ + NADPH <=> 6-methyl-3-hydroxy-heptanoyl-ACP + NADP+  (cytosol)
   Genes: Streptococcus_downei_F0415__.RAST.CDS.156 or Streptococcus_downei_F0415__.RAST.CDS.227 or Streptococcus_downei_F0415__.RAST.CDS.1071 or Streptococcus_downei_F0415__.RAST.CDS.228

67. 3-oxoacyl-[acyl-carrier-protein] synthase (n-C6:0), EC 2.3.1.41
   Butyryl-ACP (n-C4:0ACP) + H+ + Malonyl-[acyl-carrier protein] => 3-Oxohexanoyl-[acyl-carrier protein] + acyl carrier protein + CO2  (cytosol)
   Genes: Streptococcus_downei_F0415__.RAST.CDS.1075 and (Streptococcus_downei_F0415__.RAST.CDS.1531 or Streptococcus_downei_F0415__.RAST.CDS.1070)

68. 3-oxoacyl-[acyl-carrier-protein] reductase (n-C6:0), EC 1.1.1.100
   3-Oxohexanoyl-[acyl-carrier protein] + H+ + NADPH <=> (R)-3-Hydroxyhexanoyl-[acyl-carrier protein] + NADP+  (cytosol)
   Genes: Streptococcus_downei_F0415__.RAST.CDS.1071 or Streptococcus_downei_F0415__.RAST.CDS.227 or Streptococcus_downei_F0415__.RAST.CDS.156 or Streptococcus_downei_F0415__.RAST.CDS.228

69. 6-methyl-heptanoyl-ACPmalonyl-[acyl-carrier-protein] C-acyltransferase (decarboxylating), EC 2.3.1.41
   6-methyl-heptanoyl-ACP + H+ + Malonyl-[acyl-carrier protein] => 8-methyl-3-oxo-nonanoyl-ACP + acyl carrier protein + CO2  (cytosol)
   Genes: Streptococcus_downei_F0415__.RAST.CDS.1075 and (Streptococcus_downei_F0415__.RAST.CDS.1070 or Streptococcus_downei_F0415__.RAST.CDS.1531)

70. 8-methyl-3-oxo-nonanoyl-ACPNADP+ oxidoreductase, EC 1.1.1.100
   8-methyl-3-oxo-nonanoyl-ACP + H+ + NADPH <=> 8-methyl-3-hydroxy-nonanoyl-ACP + NADP+  (cytosol)
   Genes: Streptococcus_downei_F0415__.RAST.CDS.228 or Streptococcus_downei_F0415__.RAST.CDS.227 or Streptococcus_downei_F0415__.RAST.CDS.1071 or Streptococcus_downei_F0415__.RAST.CDS.156

71. 3-oxoacyl-[acyl-carrier-protein] synthase (n-C8:0), EC 2.3.1.41
   H+ + Hexanoyl-ACP (n-C6:0ACP) + Malonyl-[acyl-carrier protein] => 3-Oxooctanoyl-[acyl-carrier protein] + acyl carrier protein + CO2  (cytosol)
   Genes: (Streptococcus_downei_F0415__.RAST.CDS.1070 or Streptococcus_downei_F0415__.RAST.CDS.1531) and Streptococcus_downei_F0415__.RAST.CDS.1075

72. 3-oxoacyl-[acyl-carrier-protein] reductase (n-C8:0), EC 1.1.1.100
   3-Oxooctanoyl-[acyl-carrier protein] + H+ + NADPH <=> (R)-3-Hydroxyoctanoyl-[acyl-carrier protein] + NADP+  (cytosol)
   Genes: Streptococcus_downei_F0415__.RAST.CDS.228 or Streptococcus_downei_F0415__.RAST.CDS.156 or Streptococcus_downei_F0415__.RAST.CDS.1071 or Streptococcus_downei_F0415__.RAST.CDS.227

73. 8-methyl-nonanoyl-ACPmalonyl-[acyl-carrier-protein] C-acyltransferase (decarboxylating), EC 2.3.1.41
   8-methyl-nonanoyl-ACP + H+ + Malonyl-[acyl-carrier protein] => 10-methyl-3-oxo-undecanoyl-ACP + acyl carrier protein + CO2  (cytosol)
   Genes: (Streptococcus_downei_F0415__.RAST.CDS.1531 or Streptococcus_downei_F0415__.RAST.CDS.1070) and Streptococcus_downei_F0415__.RAST.CDS.1075

74. 10-methyl-3-oxo-undecanoyl-ACPNADP+ oxidoreductase, EC 1.1.1.100
   10-methyl-3-oxo-undecanoyl-ACP + H+ + NADPH <=> 10-methyl-3-hydroxy-undecanoyl-ACP + NADP+  (cytosol)
   Genes: Streptococcus_downei_F0415__.RAST.CDS.156 or Streptococcus_downei_F0415__.RAST.CDS.227 or Streptococcus_downei_F0415__.RAST.CDS.1071 or Streptococcus_downei_F0415__.RAST.CDS.228

75. beta-ketoacyl-ACP synthase, EC 2.3.1.41
   Acetyl-ACP + H+ + Malonyl-[acyl-carrier protein] => acyl carrier protein + Acetoacetyl-ACP + CO2  (cytosol)
   Genes: (Streptococcus_downei_F0415__.RAST.CDS.1531 or Streptococcus_downei_F0415__.RAST.CDS.1070) and Streptococcus_downei_F0415__.RAST.CDS.1075

76. 3-oxoacyl-[acyl-carrier-protein] reductase (n-C4:0), EC 1.1.1.100
   Acetoacetyl-ACP + H+ + NADPH <=> (3R)-3-Hydroxyacyl-[acyl-carrier protein] + NADP+  (cytosol)
   Genes: Streptococcus_downei_F0415__.RAST.CDS.156 or Streptococcus_downei_F0415__.RAST.CDS.1071 or Streptococcus_downei_F0415__.RAST.CDS.227 or Streptococcus_downei_F0415__.RAST.CDS.228

77. Fatty acid biosynthesis (n-C18:0)
   Acetoacetyl-ACP + 23 H+ + 7 Malonyl-[acyl-carrier protein] + 16 NADPH => 7 acyl carrier protein + 7 CO2 + 8 H2O + 16 NADP+ + Octadecanoyl-ACP (n-C18:0ACP)  (cytosol)